DTDP-L-rhamnose biosynthesis in Flaviaesturariibacter aridisoli

Class: Carbohydrate biosynthesis. Proteins placed by automatic annotation (unreviewed entries).

Member: dTDP-4-dehydrorhamnose 3,5-epimerase (EC 5.1.3.13). Genes: rfbC (E0486_07445, A0A4R4E2Q4)
  dTDP-4-dehydro-6-deoxy-alpha-D-glucose = dTDP-4-dehydro-beta-L-rhamnose [RHEA:16969]
Member: dTDP-4-dehydrorhamnose reductase (EC 1.1.1.133). Genes: rfbD (E0486_07440, A0A4R4E0J4), E0486_04605 (A0A4R4E3A7), E0486_04270 (A0A4V2WN50)
  dTDP-beta-L-rhamnose + NADP(+) = dTDP-4-dehydro-beta-L-rhamnose + NADPH + H(+) [RHEA:21796]
